Organism: Stachybotrys chlorohalonatus IBT 40285. Proteins placed by automatic annotation (unreviewed entries).

Sub-pathway: myo-inositol from D-glucose 6-phosphate
Step 1 of 2: inositol-3-phosphate synthase (EC 5.5.1.4). Genes: S40285_07478 (A0A084QPT3)
  D-glucose 6-phosphate = 1D-myo-inositol 3-phosphate [RHEA:10716]
Step 2 of 2: inositol-phosphate phosphatase (EC 3.1.3.25). Genes: S40285_06472 (A0A084QE82), S40285_05849 (A0A084QET7)
  a myo-inositol phosphate + H2O = myo-inositol + phosphate [RHEA:24056]

Pathway: myo-inositol biosynthesis (polyol metabolism) in Stachybotrys chlorohalonatus IBT 40285.
